One subsystem of 16bestgem Undaria pinnatifida, a genome-scale metabolic model of Undaria pinnatifida: 3 reactions and 12 genes.

- 3,4-dihydroxyphenylacetaldehyde + NAD+ + H2O -> 2 H+ + (3,4-dihydroxyphenyl)acetate + NADH in the cytosol. 3,4-Dihydroxyphenylacetaldehyde:NAD+ oxidoreductase, encoded by (UNPIN0024CG0650) or (UNPIN2640CG0020 and UNPIN1050CG0010 and UNPIN1122CG0080 and UNPIN2640CG0030) or (UNPIN0266CG0050 and UNPIN0272CG0170) or (UNPIN0464CG0010 and UNPIN1322CG0080).
- S-adenosyl-L-methionine + (3,4-dihydroxyphenyl)acetate -> S-adenosyl-L-homocysteine + H+ + homovanillate in the cytosol. S-Adenosyl-L-methionine:catechol O-methyltransferase, encoded by (UNPIN0532CG0020 and UNPIN0532CG0040 and UNPIN0532CG0030) or (UNPIN0532CG0020 and UNPIN0532CG0030).
- S-adenosyl-L-methionine + dopamine -> H+ + S-adenosyl-L-homocysteine + 3-methoxytyramine in the cytosol. S-Adenosyl-L-methionine:catechol O-methyltransferase, encoded by (UNPIN0532CG0020 and UNPIN0532CG0030) or (UNPIN0532CG0020 and UNPIN0532CG0040 and UNPIN0532CG0030).

Subsystem: dopamine degradation